One subsystem of 293424.15 (emmamglass/bacterialvaginosis_interactions), a genome-scale metabolic model of uncultured Gardnerella sp.: 9 reactions and 11 genes.
The model file names no subsystems; reactions are grouped by the subsystem or pathway that their identifiers have in BiGG, VMH, KEGG or MetaCyc, so a group may be only a fragment of its pathway.
The model names genes by KEGG entries, such as gva:HMPREF0424_0465. These are probably homologs, not this organism's own genes.

1. Aspartate Racemase, EC 5.1.1.13
   L-Aspartate <=> D-Aspartate  (cytosol)
   Genes: gva:HMPREF0424_0465

2. GLUN, EC 3.5.1.2, 3.5.1.38, 6.3.5.4
   H2O + L-Glutamine => NH3 + L-Glutamate  (cytosol)
   Genes: gva:HMPREF0424_0918 or gva:HMPREF0424_0917

3. ALT, EC 2.6.1.2
   2-Oxoglutarate + L-Alanine <=> Pyruvate + L-Glutamate  (cytosol)
   Genes: gva:HMPREF0424_1311

4. Glutamate-Ammonia Ligase, EC 6.3.1.2
   ATP + NH3 + L-Glutamate => ADP + Phosphate + L-Glutamine + H+  (cytosol)
   Genes: gva:HMPREF0424_1140 or gva:HMPREF0424_1112

5. AS, EC 6.3.5.4
   H2O + ATP + L-Aspartate + L-Glutamine => L-Asparagine + PPi + AMP + L-Glutamate + 2 H+  (cytosol)
   Genes: gva:HMPREF0424_0474

6. GOGAT, EC 1.4.1.13
   NADP + 2 L-Glutamate <=> NADPH + 2-Oxoglutarate + L-Glutamine + H+  (cytosol)
   Genes: dms:E8L03_11935 or mcg:GL4_3123

7. Glutamate Dehydrogenase 2, EC 1.4.1.3, 1.4.1.4
   H2O + NADP + L-Glutamate <=> NADPH + NH3 + 2-Oxoglutarate + H+  (cytosol)
   Genes: dms:E8L03_11935 or mcg:GL4_3123

8. 2-oxoglutarate-glutamate aminotransferase, EC 2.6.1.1
   2-Oxoglutarate + L-Aspartate <=> Oxaloacetate + L-Glutamate  (cytosol)
   Genes: tba:TERMP_01282

9. Glucosamine--Fructose-6-Phosphate Aminotransferase (Isomerizing), EC 2.6.1.16
   L-Glutamine + D-fructose-6-phosphate <=> L-Glutamate + D-Glucosamine phosphate  (cytosol)
   Genes: gva:HMPREF0424_1065

Subsystem: Alanine, aspartate and glutamate metabolism